Lysine biosynthesis in Candidatus Pelagibacter IMCC9063

Genome GCF_000195085.1 (Alphaproteobacteria); 8 of 12 orthologous groups present.

- MetL1, Aspartate kinase (COG0527; EC 2.7.2.4): SAR11G3_RS00650 (WP_013694784.1, 405 aa)
- Asd, Aspartate-semialdehyde dehydrogenase (COG0136; EC 1.2.1.11): SAR11G3_RS02190 (WP_013695111.1, 336 aa)
- DapA, 4-hydroxy-tetrahydrodipicolinate synthase (COG0329; EC 4.3.3.7): SAR11G3_RS05530 (WP_013695816.1, 290 aa)
- DapB, 4-hydroxy-tetrahydrodipicolinate reductase (COG0289; EC 1.17.1.8): SAR11G3_RS02010 (WP_013695073.1, 256 aa)
- DapD, Tetrahydrodipicolinate N-succinyltransferase (COG2171; EC 2.3.1.117): SAR11G3_RS02530 (WP_041862332.1, 276 aa)
- DapF, Diaminopimelate epimerase (COG0253; EC 5.1.1.7): SAR11G3_RS02150 (WP_041862314.1, 270 aa)
- LysA, Diaminopimelate decarboxylase (COG0019; EC 4.1.1.20): SAR11G3_RS01445 (WP_013694954.1, 394 aa), SAR11G3_RS02370 (WP_013695149.1, 411 aa)
- LysX, LysW-2-aminoadipate ligase (COG0189; EC 6.3.2.43): SAR11G3_RS01320 (WP_041862300.1, 326 aa)
Not found in this genome: AbgB (COG1473), ARO8 (COG1167), Lys2b (COG3320), Saccharopine reductase (COG1748)
